Coenzyme A biosynthesis in Saccharopolyspora shandongensis

Class: Cofactor biosynthesis. Proteins placed by automatic annotation (unreviewed entries).

Sub-pathway: CoA from (R)-pantothenate
Step 1 of 5: pantothenate kinase (EC 2.7.1.33). Genes: coaX (SAMN05216215_102062, A0A1H3H9P7), coaA (SAMN05216215_105818, A0A1H3RWN3)
  (R)-pantothenate + ATP = (R)-4'-phosphopantothenate + ADP + H(+) [RHEA:16373]
Step 3 of 5: phosphopantothenoylcysteine decarboxylase (EC 4.1.1.36); phosphopantothenate--cysteine ligase (CTP) (EC 6.3.2.5). Genes: coaBC (SAMN05216215_106727, A0A1H3SLX6)
  N-[(R)-4-phosphopantothenoyl]-L-cysteine + H(+) = (R)-4'-phosphopantetheine + CO2 [RHEA:16793]
  (R)-4'-phosphopantothenate + L-cysteine + CTP = N-[(R)-4-phosphopantothenoyl]-L-cysteine + CMP + diphosphate + H(+) [RHEA:19397]
Step 4 of 5: pantetheine-phosphate adenylyltransferase (EC 2.7.7.3). Genes: coaD (SAMN05216215_1005129, A0A1H2WE27)
  (R)-4'-phosphopantetheine + ATP + H(+) = 3'-dephospho-CoA + diphosphate [RHEA:19801]
Step 5 of 5: dephospho-CoA kinase (EC 2.7.1.24). Genes: coaE (SAMN05216215_104167, A0A1H3PBQ6)
  3'-dephospho-CoA + ATP = ADP + CoA + H(+) [RHEA:18245]
